Carnitine biosynthesis in Mytilus galloprovincialis

Class: Amine and polyamine biosynthesis. Proteins placed by automatic annotation (unreviewed entries).

Other members. Genes: MGAL_10B042431 (A0A8B6BM14)
